# beta-Alanine metabolism - Mycolicibacterium aurum
KEGG pathway mauu00410
Organism: Mycolicibacterium aurum (Prokaryotes > Bacteria > Actinomycetota > Mycolicibacterium)
The steps and any description are KEGG's general ones. This genome's genes are matched to them by orthology.
Class: Metabolism > Metabolism of other amino acids

Reactions
Propanoyl-CoA <=> Propenoyl-CoA. Propanoyl-CoA + Oxygen <=> Propenoyl-CoA + Hydrogen peroxide (R12356, EC 1.3.3.6). Catalysed by acyl-CoA oxidase: NCTC10437_03612.
Propenoyl-CoA <=> 3-Hydroxypropionyl-CoA. 3-Hydroxypropionyl-CoA <=> Propenoyl-CoA + H2O (R03045, EC 4.2.1.17). Catalysed by enoyl-CoA hydratase: echA8_19 (NCTC10437_04408), NCTC10437_03833, echA8_10 (NCTC10437_02580), NCTC10437_01941; 3-hydroxyacyl-CoA dehydrogenase / enoyl-CoA hydratase / 3-hydroxybutyryl-CoA epimerase: fadJ (NCTC10437_04791).
3-Oxopropanoate => Acetyl-CoA. 3-Oxopropanoate + CoA + NAD+ <=> Acetyl-CoA + CO2 + NADH + H+ (R00705, EC 1.2.1.18, 1.2.1.27). Catalysed by malonate-semialdehyde dehydrogenase (acetylating) / methylmalonate-semialdehyde dehydrogenase: mmsA_3 (NCTC10437_03767), mmsA_1 (NCTC10437_01135), mmsA_2 (NCTC10437_01646).
3-Oxopropanoate => Acetyl-CoA. 3-Oxopropanoate + CoA + NADP+ <=> Acetyl-CoA + CO2 + NADPH + H+ (R00706, EC 1.2.1.18). Catalysed by malonate-semialdehyde dehydrogenase (acetylating) / methylmalonate-semialdehyde dehydrogenase: mmsA_3, mmsA_1, mmsA_2.
beta-Alanine <=> 3-Oxopropanoate. beta-Alanine + 2-Oxoglutarate <=> 3-Oxopropanoate + L-Glutamate (R00908, EC 2.6.1.19, 2.6.1.55). Catalysed by 4-aminobutyrate aminotransferase / (S)-3-amino-2-methylpropionate transaminase / 5-aminovalerate transaminase: gabT (NCTC10437_02416); taurine---2-oxoglutarate transaminase: tpa (NCTC10437_05547).
beta-Alanine => Pantothenate. ATP + (R)-Pantoate + beta-Alanine <=> AMP + Diphosphate + Pantothenate (R02473, EC 6.3.2.1). Catalysed by pantoate--beta-alanine ligase: panC (NCTC10437_05121).
L-Aspartate => beta-Alanine. L-Aspartate <=> beta-Alanine + CO2 (R00489, EC 4.1.1.11, 4.1.1.15). Catalysed by aspartate 1-decarboxylase: panD (NCTC10437_03248); glutamate decarboxylase: gadB (NCTC10437_01203).
3-Aminopropanal => beta-Alanine. 3-Aminopropanal + NAD+ + H2O <=> beta-Alanine + NADH + H+ (R00904, EC 1.2.1.3). Catalysed by aldehyde dehydrogenase (NAD+): NCTC10437_03893, NCTC10437_04670, betB_3 (NCTC10437_04807), NCTC10437_04917, calB_1 (NCTC10437_00103), NCTC10437_00246, NCTC10437_01849, gbsA_2 (NCTC10437_02083), NCTC10437_02728.
4-Aminobutyraldehyde => 4-Aminobutanoate. 4-Aminobutyraldehyde + NAD+ + H2O <=> 4-Aminobutanoate + NADH + H+ (R02549, EC 1.2.1.19, 1.2.1.3). Catalysed by aldehyde dehydrogenase (NAD+): NCTC10437_03893, NCTC10437_04670, betB_3, NCTC10437_04917, calB_1, NCTC10437_00246, NCTC10437_01849, gbsA_2, NCTC10437_02728; aminobutyraldehyde dehydrogenase: prr_1 (NCTC10437_01143), prr_3 (NCTC10437_01581).
1,3-Diaminopropane => 3-Aminopropanal. 1,3-Diaminopropane + Oxygen + H2O <=> 3-Aminopropanal + Ammonia + Hydrogen peroxide (R03139, EC 1.4.3.21). Catalysed by primary-amine oxidase: tynA_1 (NCTC10437_02070), tynA_2 (NCTC10437_03280).

Compounds on the reference map, across all species
Acetyl-CoA; L-Aspartate; Malonyl-CoA; beta-Alanine; Propanoyl-CoA; Uracil; L-Histidine; 3-Oxopropanoate; Spermidine; 4-Aminobutanoate; Malonate; Carnosine; 5,6-Dihydrouracil; 4-Aminobutyraldehyde; Spermine; Propynoate; Pantothenate; Propenoyl-CoA; 1,3-Diaminopropane; 3-Hydroxypropanoate; N-Acetyl-beta-alanine; beta-Alanyl-N(pi)-methyl-L-histidine; beta-Alanyl-CoA; 3-Ureidopropionate; D-4'-Phosphopantothenate; Quinolinate; beta-Alanyl-L-arginine; beta-Alanyl-L-lysine; 3-Aminopropanal; 3-Hydroxypropionyl-CoA; beta-Nitropropanoate; 3-Aminopropiononitrile

Related pathways
Fatty acid biosynthesis; Pyrimidine metabolism; Alanine, aspartate and glutamate metabolism; Arginine and proline metabolism; Cyanoamino acid metabolism; Propanoate metabolism; Pantothenate and CoA biosynthesis
